Clusters of the STRING functional association network
Organism: Pseudomonas poae RE*1-1-14
Each line gives the genes, then the name.

AGE25366.1, AGE25367.1, AGE25368.1, AGE25369.1, AGE26835.1, AGE26839.1 -> Mixed, incl. (S)-2-haloacid dehalogenase activity, and Acetyltransferase (GNAT) domain
AGE26829.1, AGE26830.1, AGE26831.1, AGE26832.1, AGE26833.1 -> HI0933-like protein, and Dipeptide transport
AGE24980.1, AGE25653.1, AGE25657.1, AGE26824.1, AGE26834.1 -> Chloroalkane and chloroalkene degradation
AGE24738.1, AGE27285.1, mrcB, AGE27683.1, anmK, AGE28223.1, AGE28634.1, AGE28640.1, AGE28744.1, AGE28845.1 -> Peptidase M23, and Transglycosylase
AGE25632.1, AGE25633.1, AGE25634.1, AGE25863.1, AGE25864.1, AGE25865.1 -> Ornithine cyclodeaminase/mu-crystallin family, and D-amino-acid dehydrogenase activity
AGE24738.1, AGE27285.1, AGE28223.1, AGE28634.1, AGE28744.1 -> Ami_3, and Peptidase M23
AGE24386.1, AGE25560.1, AGE25561.1, AGE25562.1, AGE25911.1, AGE28088.1, AGE28090.1, AGE28092.1, AGE28094.1, AGE28113.1, AGE28115.1, AGE28119.1, AGE28120.1 -> Mixed, incl. Endoribonuclease L-PSP, and rRNA catabolic process
AGE24386.1, AGE25560.1, AGE25561.1, AGE25562.1, AGE25911.1, AGE28092.1 -> Endoribonuclease L-PSP, and Putative serine dehydratase domain
AGE24248.1, AGE25222.1, AGE25238.1, AGE25239.1, AGE25240.1, AGE25241.1, AGE25242.1, AGE25243.1, AGE25244.1, AGE25245.1, AGE25853.1, AGE25854.1, AGE25855.1, AGE25856.1, AGE26191.1, AGE26192.1, AGE26193.1, AGE26194.1, AGE26195.1, AGE26196.1, AGE26197.1, AGE26198.1, AGE26492.1, AGE27704.1, AGE27705.1, AGE27706.1, potA, AGE27983.1, AGE27984.1, potA-2, AGE27986.1, AGE27987.1, AGE27988.1, AGE28096.1, AGE28101.1, AGE28777.1 -> Mixed, incl. Polyamine transport, and Polyamine metabolic process
AGE25222.1, AGE25238.1, AGE25239.1, AGE25240.1, AGE25241.1, AGE25242.1, AGE25243.1, AGE25244.1, AGE25245.1, AGE26191.1, AGE26192.1, AGE26193.1, AGE26194.1, AGE26195.1, AGE26196.1, AGE26197.1, AGE26198.1, AGE27704.1, AGE27705.1, AGE27706.1, potA, AGE27983.1, AGE27984.1, potA-2, AGE27986.1, AGE27987.1 -> Polyamine transport, and Quorum sensing
AGE25222.1, AGE25238.1, AGE25239.1, AGE25240.1, AGE25241.1, AGE25242.1, AGE25243.1, AGE25244.1, AGE25245.1, AGE27704.1, AGE27705.1, AGE27706.1, potA, AGE27983.1, AGE27984.1, potA-2, AGE27986.1, AGE27987.1 -> Mixed, incl. Polyamine transport, and ABC-type polyamine transporter activity
AGE25222.1, AGE27704.1, AGE27705.1, AGE27706.1, potA, AGE27983.1, AGE27984.1, potA-2, AGE27986.1, AGE27987.1 -> Polyamine transport, and ABC-type polyamine transporter activity
AGE27983.1, AGE27984.1, potA-2, AGE27986.1, AGE27987.1 -> Spermidine/putrescine-binding periplasmic protein, and ABC-type polyamine transporter activity
AGE25240.1, AGE25241.1, AGE25242.1, AGE25243.1, AGE25244.1 -> Mixed, incl. Bacterial extracellular solute-binding protein, and Type I phosphodiesterase / nucleotide pyrophosphatase
AGE26191.1, AGE26192.1, AGE26193.1, AGE26194.1, AGE26195.1 -> Mixed, incl. 3,5-cyclic-AMP phosphodiesterase activity, and Maltose transmembrane transporter activity
AGE25853.1, AGE25854.1, AGE26492.1, AGE28096.1, AGE28101.1, AGE28777.1 -> Polyamine catabolic process, and (S)-ureidoglycine aminohydrolase, cupin domain
AGE24600.1, AGE25186.1, AGE25187.1, AGE25188.1, AGE25592.1, AGE25593.1, AGE25594.1, AGE25595.1, AGE25596.1, AGE25597.1, AGE26525.1, AGE26526.1, AGE26527.1, AGE27222.1, hmuV, AGE27405.1, AGE27406.1, AGE27948.1, AGE27949.1, AGE27950.1, AGE27951.1, AGE27952.1, AGE27954.1, cadR, AGE28012.1, AGE28013.1, AGE28045.1, AGE28754.1, AGE28755.1, AGE28809.1, AGE28810.1, AGE28811.1 -> Mixed, incl. Iron ion transmembrane transporter activity, and Iron ion homeostasis
AGE24600.1, AGE26525.1, AGE26526.1, AGE26527.1, AGE27222.1, hmuV, AGE27405.1, AGE27406.1, AGE27948.1, AGE27949.1, AGE27950.1, AGE27951.1, AGE27952.1, AGE27954.1, cadR, AGE28012.1, AGE28013.1, AGE28754.1, AGE28755.1, AGE28809.1, AGE28810.1, AGE28811.1 -> Mixed, incl. Ferric binding protein, and Periplasmic binding protein
AGE24600.1, AGE27948.1, AGE27949.1, AGE27950.1, AGE27951.1, AGE27952.1, AGE27954.1, cadR, AGE28012.1, AGE28013.1, AGE28754.1, AGE28755.1 -> Mixed, incl. Ferric binding protein, and Transport-associated OB, type 2
AGE24600.1, AGE28012.1, AGE28013.1, AGE28754.1, AGE28755.1 -> Ferric binding protein, and ABC transporter, ferric cation import, FbpC
hmuV, AGE27405.1, AGE27406.1, AGE28809.1, AGE28810.1, AGE28811.1 -> FecCD transport family, and Periplasmic binding protein
AGE25186.1, AGE25187.1, AGE25188.1, AGE25592.1, AGE25593.1, AGE25594.1, AGE25595.1, AGE25596.1, AGE25597.1, AGE28045.1 -> Mixed, incl. Iron ion transmembrane transporter activity, and Ferrochelatase activity
AGE25592.1, AGE25593.1, AGE25594.1, AGE25595.1, AGE28045.1 -> Iron ion transmembrane transporter activity
AGE24928.1, AGE25450.1, AGE25452.1, AGE26977.1, mltG -> Lytic endotransglycosylase activity, and Deoxyribonuclease, TatD-related, conserved site
AGE24088.1, AGE24089.1, AGE24090.1, AGE24091.1, AGE24766.1, AGE24767.1, nhaA, AGE24887.1, AGE25037.1, AGE25038.1, brnQ, AGE25172.1, AGE25190.1, AGE25191.1, rdgC, AGE25305.1, AGE25306.1, AGE25313.1, AGE25314.1, AGE25315.1, AGE25316.1, AGE25317.1, AGE25318.1, AGE25972.1, ampC, AGE25977.1, AGE25978.1, AGE25983.1, AGE26060.1, AGE26092.1, AGE26610.1, AGE26611.1, AGE26612.1, AGE26714.1, AGE26715.1, dctA, AGE27074.1, AGE27075.1, AGE27134.1, AGE27136.1, AGE27137.1, AGE27138.1, AGE27142.1, AGE27143.1, AGE27194.1, AGE27195.1, AGE27245.1, AGE27246.1, AGE27247.1, AGE28181.1, AGE28192.1, AGE28194.1, putP -> Mixed, incl. Symporter activity, and Sugar transporter, conserved site
AGE24088.1, AGE24089.1, AGE24090.1, AGE24091.1, AGE24887.1, AGE25190.1, AGE25191.1, rdgC, AGE25972.1, ampC, AGE26060.1, AGE26092.1, AGE26610.1, AGE26611.1, AGE26612.1, AGE27074.1, AGE27075.1, AGE27134.1, AGE27136.1, AGE27137.1, AGE27138.1, AGE27142.1, AGE27143.1, AGE27194.1, AGE27195.1, AGE27245.1, AGE27246.1, AGE27247.1, AGE28181.1 -> Mixed, incl. Sugar transporter, conserved site, and RDD family
AGE24088.1, AGE24089.1, AGE24090.1, AGE24091.1, AGE24887.1, AGE25190.1, AGE25191.1, rdgC, AGE25972.1, ampC, AGE26060.1, AGE26092.1, AGE26610.1, AGE26611.1, AGE26612.1, AGE27074.1, AGE27075.1, AGE27194.1, AGE27195.1, AGE27245.1, AGE27246.1, AGE27247.1, AGE28181.1 -> Mixed, incl. Sugar transporter, conserved site, and Citrate transport
AGE24887.1, AGE25190.1, AGE25191.1, rdgC, AGE27074.1, AGE27075.1, AGE27194.1, AGE27195.1, AGE27245.1, AGE27246.1, AGE27247.1, AGE28181.1 -> Mixed, incl. Major facilitator, sugar transporter-like, and CNNM, transmembrane domain
AGE24887.1, AGE27074.1, AGE27075.1, AGE27194.1, AGE27195.1, AGE28181.1 -> Major facilitator, sugar transporter-like, and Flavin reductase like domain
AGE24088.1, AGE24089.1, AGE24090.1, AGE24091.1, AGE25972.1, ampC, AGE26060.1, AGE26092.1, AGE26610.1, AGE26611.1, AGE26612.1 -> Mostly uncharacterized, incl. Citrate transport, and Suppression of autophagy
AGE25972.1, ampC, AGE26060.1, AGE26610.1, AGE26611.1, AGE26612.1 -> Mixed, incl. Citrate transport, and Antibiotic catabolic process
AGE24088.1, AGE24089.1, AGE24090.1, AGE24091.1, AGE26092.1 -> Mixed, incl. Suppression of autophagy, and Sugar transporter, conserved site
AGE27134.1, AGE27136.1, AGE27137.1, AGE27138.1, AGE27142.1, AGE27143.1 -> Mixed, incl. RDD family, and CoA-transferase family III
AGE25037.1, AGE25038.1, brnQ, AGE25172.1, AGE25305.1, AGE25306.1, AGE25313.1, AGE25314.1, AGE25315.1, AGE25316.1, AGE25317.1, AGE25318.1, AGE25977.1, AGE25978.1, AGE25983.1, AGE26714.1, AGE26715.1, dctA, AGE28192.1, AGE28194.1, putP -> Mixed, incl. Symporter activity, and Patatin-like phospholipase
brnQ, AGE25172.1, AGE25305.1, AGE25306.1, AGE25313.1, AGE25977.1, AGE25978.1, AGE25983.1, dctA, AGE28192.1, AGE28194.1, putP -> Symporter activity, and Na+-H+ antiporter family
brnQ, AGE25172.1, AGE25313.1, AGE25983.1, dctA, AGE28192.1, putP -> Amino acid:sodium symporter activity, and Sodium:dicarboxylate symporter family
AGE25314.1, AGE25315.1, AGE25316.1, AGE25317.1, AGE25318.1 -> Mixed, incl. Cellular response to pH, and Selenocysteine metabolic process
AGE24473.1, AGE24474.1, AGE24475.1, AGE26439.1, AGE26823.1, AGE27534.1, AGE27733.1, AGE27734.1, AGE27735.1, AGE27736.1, pqqA, pqqB, pqqC, pqqD, pqqE, AGE28003.1 -> Helix_turn_helix ASNC type, and Pyrroloquinoline quinone biosynthetic process
pqqA, pqqB, pqqC, pqqD, pqqE -> PQQ biosynthesis
AGE24473.1, AGE24474.1, AGE24475.1, AGE26439.1, AGE26823.1, AGE27534.1, AGE27733.1, AGE28003.1 -> Helix_turn_helix ASNC type, and Alpha/beta hydrolase family
